Fatty acid biosynthesis in Alteripontixanthobacter maritimus

Class: Lipid metabolism. Proteins placed by automatic annotation (unreviewed entries).

Member: enoyl-[acyl-carrier-protein] reductase (NADH) (EC 1.3.1.9). Genes: fabI (HME9302_02322, A0A369Q885)
  a 2,3-saturated acyl-[ACP] + NAD(+) = a (2E)-enoyl-[ACP] + NADH + H(+) [RHEA:10240]
Member: beta-ketoacyl-[acyl-carrier-protein] synthase III (EC 2.3.1.180). Genes: fabH (HME9302_00762, A0A369Q517)
  malonyl-[ACP] + acetyl-CoA + H(+) = 3-oxobutanoyl-[ACP] + CO2 + CoA [RHEA:12080]
Member: 3-oxoacyl-[acyl-carrier-protein] reductase (EC 1.1.1.100). Genes: idnO (HME9302_01351, A0A369Q6Q1)
  a (3R)-hydroxyacyl-[ACP] + NADP(+) = a 3-oxoacyl-[ACP] + NADPH + H(+) [RHEA:17397]
Member: beta-ketoacyl-[acyl-carrier-protein] synthase I (EC 2.3.1.41); beta-ketoacyl-[acyl-carrier-protein] synthase II (EC 2.3.1.179). Genes: fabF (HME9302_01507, A0A369Q9S4)
  a fatty acyl-[ACP] + malonyl-[ACP] + H(+) = a 3-oxoacyl-[ACP] + holo-[ACP] + CO2 [RHEA:22836]
  (9Z)-hexadecenoyl-[ACP] + malonyl-[ACP] + H(+) = 3-oxo-(11Z)-octadecenoyl-[ACP] + holo-[ACP] + CO2 [RHEA:55040]
Other members. Genes: acpP (HME9302_01508, A0A369QAQ5), HME9302_01581 (A0A369QAX5)
